A KEGG organism pathway
Organism: Tessaracoccus flavus (Prokaryotes > Bacteria > Actinomycetota > Tessaracoccus)
Derived from the reference map by orthology, which does not show that the pathway is active here.

## Reaction sequence 1
(1) L-Aspartate => 4-Phospho-L-aspartate. ATP + L-Aspartate <=> ADP + 4-Phospho-L-aspartate (R00480, EC 2.7.2.4). Catalysed by aspartate kinase: RPIT_12215.
(2) 4-Phospho-L-aspartate => L-Aspartate 4-semialdehyde. L-Aspartate 4-semialdehyde + Orthophosphate + NADP+ <=> 4-Phospho-L-aspartate + NADPH + H+ (R02291, EC 1.2.1.11). Catalysed by aspartate-semialdehyde dehydrogenase: RPIT_01680.
(3) L-Aspartate 4-semialdehyde <=> L-Homoserine. L-Homoserine + NAD+ <=> L-Aspartate 4-semialdehyde + NADH + H+ (R01773, EC 1.1.1.3). Catalysed by homoserine dehydrogenase: RPIT_06745. Alternatively: L-Homoserine + NADP+ <=> L-Aspartate 4-semialdehyde + NADPH + H+ (R01775, EC 1.1.1.3). Catalysed by homoserine dehydrogenase: RPIT_06745.
(4) L-Homoserine => O-Phospho-L-homoserine. ATP + L-Homoserine <=> ADP + O-Phospho-L-homoserine (R01771, EC 2.7.1.39). Catalysed by homoserine kinase: RPIT_06740.
(5) O-Phospho-L-homoserine => L-Threonine. O-Phospho-L-homoserine + H2O <=> L-Threonine + Orthophosphate (R01466, EC 4.2.3.1). Catalysed by threonine synthase: RPIT_12105.

## Reaction sequence 2
(1) 3-Phospho-D-glycerate <=> 3-Phosphonooxypyruvate. 3-Phospho-D-glycerate + NAD+ <=> 3-Phosphonooxypyruvate + NADH + H+ (R01513, EC 1.1.1.95). Catalysed by D-3-phosphoglycerate dehydrogenase / 2-oxoglutarate reductase: RPIT_06830.
(2) 3-Phosphonooxypyruvate <=> O-Phospho-L-serine. O-Phospho-L-serine + 2-Oxoglutarate <=> 3-Phosphonooxypyruvate + L-Glutamate (R04173, EC 2.6.1.52). Catalysed by phosphoserine aminotransferase: RPIT_11125.
(3) O-Phospho-L-serine => L-Serine. O-Phospho-L-serine + H2O <=> L-Serine + Orthophosphate (R00582, EC 3.1.3.3). Catalysed by phosphoserine phosphatase: RPIT_00765.

## Reaction sequence 3
(1) Glycine + Lipoylprotein <=> [Protein]-S8-aminomethyldihydrolipoyllysine + CO2 (R03425, EC 1.4.4.2). Catalysed by glycine cleavage system P protein (glycine dehydrogenase): RPIT_04130.
(2) [Protein]-S8-aminomethyldihydrolipoyllysine + Tetrahydrofolate <=> Dihydrolipoylprotein + 5,10-Methylenetetrahydrofolate + Ammonia (R04125, EC 2.1.2.10). Catalysed by glycine cleavage system T protein (aminomethyltransferase): gcvT (RPIT_04140).
(3) Dihydrolipoylprotein => Lipoylprotein. Dihydrolipoylprotein + NAD+ <=> Lipoylprotein + NADH + H+ (R03815, EC 1.8.1.4). Catalysed by dihydrolipoyl dehydrogenase: RPIT_03585, RPIT_05955, RPIT_11435.
(4) From the substrate of step 2: Glycine + Tetrahydrofolate => Ammonia + 5,10-Methylenetetrahydrofolate. Glycine + Tetrahydrofolate + NAD+ <=> 5,10-Methylenetetrahydrofolate + Ammonia + CO2 + NADH + H+ (R01221, EC 1.4.1.27). Catalysed by glycine cleavage system P protein (glycine dehydrogenase): RPIT_04130; dihydrolipoyl dehydrogenase: RPIT_03585, RPIT_05955, RPIT_11435; glycine cleavage system T protein (aminomethyltransferase): gcvT; glycine cleavage system H protein: RPIT_04135.

## Further reactions
  Glycine <=> L-Serine. 5,10-Methylenetetrahydrofolate + Glycine + H2O <=> Tetrahydrofolate + L-Serine (R00945, EC 2.1.2.1). Catalysed by glycine hydroxymethyltransferase: RPIT_11275.
  L-Serine => Pyruvate. L-Serine <=> Pyruvate + Ammonia (R00220, EC 4.3.1.17, 4.3.1.19). Catalysed by L-serine dehydratase: RPIT_14195; threonine dehydratase: RPIT_10505.
  Glycine <=> L-2-Amino-3-oxobutanoic acid. Acetyl-CoA + Glycine <=> CoA + L-2-Amino-3-oxobutanoic acid (R00371, EC 2.3.1.29). Catalysed by glycine C-acetyltransferase: RPIT_00595.
  Aminoacetone => Methylglyoxal. Aminoacetone + H2O + Oxygen <=> Methylglyoxal + Ammonia + Hydrogen peroxide (R02529, EC 1.4.3.4). Catalysed by monoamine oxidase: RPIT_01500.
  L-Threonine => 2-Oxobutanoate. L-Threonine <=> 2-Oxobutanoate + Ammonia (R00996, EC 4.3.1.19). Catalysed by threonine dehydratase: RPIT_10505.
  L-Threonine => L-2-Amino-3-oxobutanoic acid. L-Threonine + NAD+ <=> L-2-Amino-3-oxobutanoic acid + NADH + H+ (R01465, EC 1.1.1.103). Catalysed by threonine 3-dehydrogenase: RPIT_00600.
  L-Serine => L-Tryptophan. L-Serine + Indoleglycerol phosphate <=> L-Tryptophan + D-Glyceraldehyde 3-phosphate + H2O (R02722, EC 4.2.1.20). Catalysed by tryptophan synthase alpha chain: RPIT_13295, RPIT_06430; tryptophan synthase beta chain: RPIT_06435, RPIT_08490.
  D-Glycerate => 2-Phospho-D-glycerate. D-Glycerate + ATP <=> 2-Phospho-D-glycerate + ADP (R08572, EC 2.7.1.165). Catalysed by glycerate 2-kinase: RPIT_12560, RPIT_03625.
  2-Phospho-D-glycerate <=> 3-Phospho-D-glycerate (R01518, EC 5.4.2.11). Catalysed by 2,3-bisphosphoglycerate-dependent phosphoglycerate mutase: RPIT_11325, RPIT_11330.

Name of this pathway: Glycine, serine and threonine metabolism - Tessaracoccus flavus
KEGG pathway tfl00260
Class: Metabolism > Amino acid metabolism

## Modules complete in this genome
  Serine biosynthesis, glycerate-3P => serine (M00020)
  Threonine biosynthesis, aspartate => homoserine => threonine (M00018)
  Glycine cleavage system (M00621)
